Hexose metabolism in [Ruminococcus] lactaris ATCC 29176

Class: Carbohydrate metabolism. Proteins placed by automatic annotation (unreviewed entries).

Member: aldose 1-epimerase (EC 5.1.3.3). Genes: RUMLAC_00276 (B5CLF5)
  alpha-D-glucose = beta-D-glucose [RHEA:10264]
